Organism: Furnarius figulus. Proteins placed by automatic annotation (unreviewed entries).

Sub-pathway: isocitrate from oxaloacetate
Step 2 of 2: aconitate hydratase (EC 4.2.1.3). Genes: Aco2 (FURFIG_R09403, A0A7K5ATE6)
  citrate = D-threo-isocitrate [RHEA:10336]

Sub-pathway: succinate from succinyl-CoA (ligase route)
Step 1 of 1: succinate--CoA ligase (ADP-forming) (EC 6.2.1.5). Genes: Sucla2 (FURFIG_R10273, A0A7K5B9F4)
  succinate + ATP + CoA = succinyl-CoA + ADP + phosphate [RHEA:17661]
Step 1 of 1: succinate--CoA ligase (GDP-forming) (EC 6.2.1.4). Genes: Suclg2 (FURFIG_R09271, A0A7K5AH21)
  GTP + succinate + CoA = succinyl-CoA + GDP + phosphate [RHEA:22120]

Sub-pathway: fumarate from succinate (eukaryal route)
Step 1 of 1: succinate dehydrogenase (EC 1.3.5.1). Genes: Sdhb (FURFIG_R01345, A0A7K5BJC3)
  a quinone + succinate = fumarate + a quinol [RHEA:40523]

Sub-pathway: (S)-malate from fumarate
Step 1 of 1: fumarate hydratase (EC 4.2.1.2). Genes: Fh (FURFIG_R02744, A0A7K5BA65)
  (S)-malate = fumarate + H2O [RHEA:12460]

Pathway: tricarboxylic acid cycle (carbohydrate metabolism) in Furnarius figulus.
